LPS lipid A biosynthesis in Sulfitobacter undariae

Class: Bacterial outer membrane biogenesis. Proteins placed by automatic annotation (unreviewed entries).

Member: glucosamine-1-phosphate N-acetyltransferase (EC 2.3.1.157); UDP-N-acetylglucosamine diphosphorylase (EC 2.7.7.23). Genes: glmU (GGR95_001331, A0A7W6E2T7)
  alpha-D-glucosamine 1-phosphate + acetyl-CoA = N-acetyl-alpha-D-glucosamine 1-phosphate + CoA + H(+) [RHEA:13725]
  N-acetyl-alpha-D-glucosamine 1-phosphate + UTP + H(+) = UDP-N-acetyl-alpha-D-glucosamine + diphosphate [RHEA:13509]
